A KEGG organism pathway
Organism: Corynebacterium marinum (Prokaryotes > Bacteria > Actinomycetota > Corynebacterium)
Genes are placed on KEGG's reference pathway by orthology. The organism may not use every step.

## Reaction sequence 1
(1) L-Valine <=> 3-Methyl-2-oxobutanoic acid. L-Valine + 2-Oxoglutarate <=> 3-Methyl-2-oxobutanoic acid + L-Glutamate (R01214, EC 2.6.1.42). Catalysed by branched-chain amino acid aminotransferase: ilvE (B840_08525).
(2) 3-Methyl-2-oxobutanoic acid => 2-Dehydropantoate. 5,10-Methylenetetrahydrofolate + 3-Methyl-2-oxobutanoic acid + H2O <=> Tetrahydrofolate + 2-Dehydropantoate (R01226, EC 2.1.2.11). Catalysed by 3-methyl-2-oxobutanoate hydroxymethyltransferase: panB (B840_00615).
(3) 2-Dehydropantoate <=> (R)-Pantoate. (R)-Pantoate + NADP+ <=> 2-Dehydropantoate + NADPH + H+ (R02472, EC 1.1.1.169). Catalysed by 2-dehydropantoate 2-reductase: B840_04370.
(4) New starting compound: L-Aspartate => beta-Alanine. L-Aspartate <=> beta-Alanine + CO2 (R00489, EC 4.1.1.11). Catalysed by aspartate 1-decarboxylase: panD (B840_01840).
(5) (R)-Pantoate + beta-Alanine => Pantothenate. ATP + (R)-Pantoate + beta-Alanine <=> AMP + Diphosphate + Pantothenate (R02473, EC 6.3.2.1). Catalysed by pantoate--beta-alanine ligase: panC1 (B840_00610), panC2 (B840_10925).

## Reaction sequence 2
(1) Pantothenate => D-4'-Phosphopantothenate. ATP + Pantothenate <=> ADP + D-4'-Phosphopantothenate (R03018, EC 2.7.1.33). Catalysed by type I pantothenate kinase: coaA (B840_03895).
(2) D-4'-Phosphopantothenate => (R)-4'-Phosphopantothenoyl-L-cysteine. CTP + D-4'-Phosphopantothenate + L-Cysteine <=> CMP + Diphosphate + (R)-4'-Phosphopantothenoyl-L-cysteine (R04231, EC 6.3.2.5). Catalysed by phosphopantothenoylcysteine decarboxylase / phosphopantothenate---cysteine ligase: coaBC (B840_06705).
(3) (R)-4'-Phosphopantothenoyl-L-cysteine => Pantetheine 4'-phosphate. (R)-4'-Phosphopantothenoyl-L-cysteine <=> Pantetheine 4'-phosphate + CO2 (R03269, EC 4.1.1.36). Catalysed by phosphopantothenoylcysteine decarboxylase / phosphopantothenate---cysteine ligase: coaBC.
(4) Pantetheine 4'-phosphate <=> Dephospho-CoA. ATP + Pantetheine 4'-phosphate <=> Diphosphate + Dephospho-CoA (R03035, EC 2.7.7.3). Catalysed by pantetheine-phosphate adenylyltransferase: coaD (B840_05550).
(5) Dephospho-CoA => CoA. ATP + Dephospho-CoA <=> ADP + CoA (R00130, EC 2.7.1.24). Catalysed by dephospho-CoA kinase: coaE (B840_05640).

## Further reactions
* CoA + Apo-[acyl-carrier protein] => Acyl-carrier protein + Adenosine 3',5'-bisphosphate. CoA + Apo-[acyl-carrier protein] <=> Adenosine 3',5'-bisphosphate + Acyl-carrier protein (R01625, EC 2.7.8.7). Catalysed by holo-[acyl-carrier protein] synthase: acpS (B840_10185).
* Pyruvate => (S)-2-Acetolactate. (S)-2-Acetolactate + CO2 <=> 2 Pyruvate (R00226, EC 2.2.1.6). Catalysed by acetolactate synthase I/II/III large subunit: ilvB (B840_05320), B840_12280; acetolactate synthase I/III small subunit: ilvH (B840_05325).
* (S)-2-Acetolactate => (R)-2,3-Dihydroxy-3-methylbutanoate. (R)-2,3-Dihydroxy-3-methylbutanoate + NADP+ <=> (S)-2-Acetolactate + NADPH + H+ (R04439, EC 1.1.1.86). Catalysed by ketol-acid reductoisomerase: ilvC (B840_05330).
* (R)-2,3-Dihydroxy-3-methylbutanoate => 3-Methyl-2-oxobutanoic acid. (R)-2,3-Dihydroxy-3-methylbutanoate <=> 3-Methyl-2-oxobutanoic acid + H2O (R04441, EC 4.2.1.9). Catalysed by dihydroxy-acid dehydratase: ilvD2 (B840_02920), ilvD (B840_05305).
* Pantetheine => Pantetheine 4'-phosphate. ATP + Pantetheine <=> ADP + Pantetheine 4'-phosphate (R02971, EC 2.7.1.33). Catalysed by type I pantothenate kinase: coaA.
* N-((R)-Pantothenoyl)-L-cysteine => (R)-4'-Phosphopantothenoyl-L-cysteine. ATP + N-((R)-Pantothenoyl)-L-cysteine <=> ADP + (R)-4'-Phosphopantothenoyl-L-cysteine (R04391, EC 2.7.1.33). Catalysed by type I pantothenate kinase: coaA.

This pathway is Pantothenate and CoA biosynthesis - Corynebacterium marinum.
KEGG pathway cmq00770
Class: Metabolism > Metabolism of cofactors and vitamins

## Modules complete in this genome
* Valine/isoleucine biosynthesis, pyruvate => valine / 2-oxobutanoate => isoleucine (M00019)
* Pantothenate biosynthesis, valine/L-aspartate => pantothenate (M00119)
* Coenzyme A biosynthesis, pantothenate => CoA (M00120)
